Organism: Cyclopterus lumpus. Proteins placed by automatic annotation (unreviewed entries).

Sub-pathway: pyridoxine 5'-phosphate from D-erythrose 4-phosphate
Step 3 of 5: phosphoserine transaminase (EC 2.6.1.52). Genes: psat1 (A0A8C2ZYI2)
  4-(phosphooxy)-L-threonine + 2-oxoglutarate = (R)-3-hydroxy-2-oxo-4-phosphooxybutanoate + L-glutamate [RHEA:16573]
  O-phospho-L-serine + 2-oxoglutarate = 3-phosphooxypyruvate + L-glutamate [RHEA:14329]

Pathway: pyridoxine 5'-phosphate biosynthesis (cofactor biosynthesis) in Cyclopterus lumpus.
